A KEGG organism pathway
Organism: Treponema ruminis (Prokaryotes > Bacteria > Spirochaetota > Treponema)
Projected from a reference pathway through KEGG orthologs, so not all of it need apply to this organism.

Genes
DYE50_02585: preprotein translocase subunit SecY [K03076]
DYE50_02425: preprotein translocase subunit SecE [K03073]
secG (DYE50_08800): preprotein translocase subunit SecG [K03075]
secD (DYE50_07835): protein translocase subunit SecD [K03072]
secF (DYE50_07830): protein translocase subunit SecF [K03074]
yajC (DYE50_07840): preprotein translocase subunit YajC [K03210]
DYE50_00185: membrane protein insertase YidC [K03217]
DYE50_03180: preprotein translocase subunit SecA [K03070; EC 7.4.2.8]
ffh (DYE50_07805): signal recognition particle protein [K03106; EC 3.6.5.4]
DYE50_07520: signal recognition particle-docking protein FtsY [K03110]
lepB (DYE50_06950): signal peptidase I [K03100; EC 3.4.21.89]
lepB (DYE50_07700): signal peptidase I [K03100; EC 3.4.21.89]
lepB (DYE50_08365): signal peptidase I [K03100; EC 3.4.21.89]

The pathway described above: Protein export - Treponema ruminis
KEGG pathway tri03060
Class: Genetic Information Processing > Folding, sorting and degradation

The protein export is the active transport of proteins from the cytoplasm to the exterior of the cell, or to the periplasmic compartment in Gram-negative bacteria. The sec dependent pathway is the general protein export system that transports newly synthesized proteins into or across the cell membrane. The translocation channel is formed from a conserved trimeric membrane protein complex, called the Sec61/SecY complex. The twin-arginine translocation (Tat) pathway is another protein transport system that transports folded proteins in bacteria, archaea, and chloroplasts. Many Tat systems comprise three functionally different membrane proteins, TatA, TatB, and TatC, but TatA and TatE seem to have overlapping functions, with TatA having by far the more important role.
